Pyridoxal 5'-phosphate biosynthesis in Anaeromicropila populeti

Class: Cofactor biosynthesis. Proteins placed by automatic annotation (unreviewed entries).

Member: pyridoxal 5'-phosphate synthase (glutamine hydrolyzing) (EC 4.3.3.6). Genes: pdxS (SAMN05661086_01789, A0A1I6JN01)
  aldehydo-D-ribose 5-phosphate + D-glyceraldehyde 3-phosphate + L-glutamine = pyridoxal 5'-phosphate + L-glutamate + phosphate + 3 H2O + H(+) [RHEA:31507]
